Hexose metabolism in Brugia timori

Class: Carbohydrate metabolism. Proteins placed by automatic annotation (unreviewed entries).

Member: hexokinase (EC 2.7.1.1); glucokinase (EC 2.7.1.2). Genes: BTMF_LOCUS1986 (A0A0R3Q8K5), BTMF_LOCUS13988 (A0A0R3R7K2)
  D-glucose + ATP = D-glucose 6-phosphate + ADP + H(+) [RHEA:17825]
  a D-hexose + ATP = a D-hexose 6-phosphate + ADP + H(+) [RHEA:22740]
Member: hexokinase (EC 2.7.1.1); glucokinase (EC 2.7.1.2). Genes: BTMF_LOCUS4460 (A0A0R3QFM8), BTMF_LOCUS12328 (A0A0R3R2U2), BTMF_LOCUS12813 (A0A0R3R477), BTMF_LOCUS4023 (A0A3P7U1E5)
  D-glucose + ATP = D-glucose 6-phosphate + ADP + H(+) [RHEA:17825]
  a D-hexose + ATP = a D-hexose 6-phosphate + ADP + H(+) [RHEA:22740]
  D-fructose + ATP = D-fructose 6-phosphate + ADP + H(+) [RHEA:16125]
